A KEGG organism pathway
Organism: Tetranychus urticae (two-spotted spider mite) (Eukaryotes > Animals > other Arthropods > Chelicerates)
The steps and any description are KEGG's general ones. This genome's genes are matched to them by orthology.

[Interactions and regulation (reference wiring, genes placed by orthology)]
- 107362044 [ZNF143_76] binds Hcf.
- Cob(II)alamin binds 107359579 [MMADHC].
- Cob(II)alamin activates 107359579 [MMADHC] by binding.
- 107359579 [MMADHC] changes state to Cob(II)alamin.
- [Methionine synthase]-cob(II)alamin activates 107363566 [MTRR] by binding.

[Genes]
- 107368320: probable lysosomal cobalamin transporter [K14617]
- 107359579: methylmalonic aciduria and homocystinuria type D homolog, mitochondrial [K26006]
- 107363566: methionine synthase reductase [K00597; EC 1.16.1.8]
- 107362044: peroxisomal membrane protein PEX14 [K20828]
- Hcf (107370186): host cell factor 1 [K14966]
- 107362540: peroxiredoxin 1 [K13279; EC 1.11.1.24]

The pathway described above: Cobalamin transport and metabolism - Tetranychus urticae (two-spotted spider mite)
KEGG pathway tut04980
Class: Organismal Systems > Digestive system
